Organism: Corynebacterium pseudogenitalium ATCC 33035. Proteins placed by automatic annotation (unreviewed entries).

Sub-pathway: (R,R)-butane-2,3-diol from pyruvate
Step 2 of 3: acetolactate decarboxylase (EC 4.1.1.5). Genes: budA (HMPREF0305_10668, E2S2E5)
  (2S)-2-acetolactate + H(+) = (R)-acetoin + CO2 [RHEA:21580]

Pathway: (R,R)-butane-2,3-diol biosynthesis (polyol metabolism) in Corynebacterium pseudogenitalium ATCC 33035.
